Organism: Danio rerio

Ligands in cell-cell communication lists:
- adam9b: listed by ConnectomeDB2025; inferred from the human pair; PMID 15361064
- col1a1a: listed by ConnectomeDB2025; inferred from the human pair; PMID 16043429
- col1a2: listed by ConnectomeDB2025; inferred from the human pair; PMID 16043429
- col2a1b: listed by ConnectomeDB2025; inferred from the human pair; PMID 16043429
- col4a1: listed by ConnectomeDB2025; inferred from the human pair; PMID 8223488
- col8a1b: listed by ConnectomeDB2025; inferred from the human pair; PMID 10666376
- col9a2: listed by ConnectomeDB2025; inferred from the human pair; PMID 16043429
- lama1: listed by ConnectomeDB2025; inferred from the human pair; PMID 9688542
- matn1: listed by ConnectomeDB2025; inferred from the human pair; PMID 10196235
- sema7a: listed by ConnectomeDB2025; inferred from the human pair; PMID 17377534
- thbs1a: listed by ConnectomeDB2025; inferred from the human pair; PMID 40083708

Receptor: itga1